# Benzoate degradation - Pseudomonas viridiflava
KEGG pathway pvd00362
Organism: Pseudomonas viridiflava (Prokaryotes > Bacteria > other Gammaproteobacteria > Pseudomonas)
Projected from a reference pathway through KEGG orthologs, so not all of it need apply to this organism.
Class: Metabolism > Xenobiotics biodegradation and metabolism

Reactions:
- 2-Oxo-2,3-dihydrofuran-5-acetate => 3-Oxoadipate. 2-Oxo-2,3-dihydrofuran-5-acetate + H2O <=> 3-Oxoadipate (R02991, EC 3.1.1.24). Catalysed by 3-oxoadipate enol-lactonase: CFBP1590__1471, catD (CFBP1590__3040).
- Cyclohexane-1-carboxylate => trans-4-Hydroxycyclohexanecarboxylate. Cyclohexane-1-carboxylate + 2 Reduced ferredoxin + Oxygen + 2 H+ <=> trans-4-Hydroxycyclohexanecarboxylate + 2 Oxidized ferredoxin + H2O (R13327, EC 1.14.15.40). Catalysed by ferredoxin, 2Fe-2S: CFBP1590__4154.
- 2-Hydroxymuconate <=> gamma-Oxalocrotonate (R03966, EC 5.3.2.6). Catalysed by 4-oxalocrotonate tautomerase: CFBP1590__5076.
- 3-Oxoadipyl-CoA => Succinyl-CoA + Acetyl-CoA. Succinyl-CoA + Acetyl-CoA <=> CoA + 3-Oxoadipyl-CoA (R00829, EC 2.3.1.16, 2.3.1.174). Catalysed by acetyl-CoA acyltransferase: fadA (CFBP1590__3393); 3-oxoadipyl-CoA thiolase: pcaF (CFBP1590__1263).
- 3,4-Dihydroxybenzoate => 3-Carboxy-cis,cis-muconate. 3,4-Dihydroxybenzoate + Oxygen <=> 3-Carboxy-cis,cis-muconate (R01631, EC 1.13.11.3). Catalysed by protocatechuate 3,4-dioxygenase, alpha subunit: pcaG (CFBP1590__2174); protocatechuate 3,4-dioxygenase, beta subunit: pcaH (CFBP1590__2173).
- 3-Carboxy-cis,cis-muconate => 2-Carboxy-2,5-dihydro-5-oxofuran-2-acetate. 2-Carboxy-2,5-dihydro-5-oxofuran-2-acetate <=> 3-Carboxy-cis,cis-muconate (R03307, EC 5.5.1.2). Catalysed by 3-carboxy-cis,cis-muconate cycloisomerase: pcaB (CFBP1590__2176).
- 2-Carboxy-2,5-dihydro-5-oxofuran-2-acetate <=> 2-Oxo-2,3-dihydrofuran-5-acetate. 2-Carboxy-2,5-dihydro-5-oxofuran-2-acetate <=> 2-Oxo-2,3-dihydrofuran-5-acetate + CO2 (R03470, EC 4.1.1.44). Catalysed by 4-carboxymuconolactone decarboxylase: CFBP1590__1101, pcaC (CFBP1590__2177), CFBP1590__3679.
- 4-Hydroxybenzoate <=> 3,4-Dihydroxybenzoate. 4-Hydroxybenzoate + Oxygen + NADPH + H+ <=> 3,4-Dihydroxybenzoate + NADP+ + H2O (R01298, EC 1.14.13.2). Catalysed by p-hydroxybenzoate 3-monooxygenase: pobA (CFBP1590__1782).
- 4-Hydroxybenzoyl-CoA => 4-Hydroxybenzoate. 4-Hydroxybenzoyl-CoA + H2O <=> 4-Hydroxybenzoate + CoA (R01301, EC 3.1.2.23). Catalysed by 4-hydroxybenzoyl-CoA thioesterase: CFBP1590__3976.
- 3-Hydroxypimeloyl-CoA => 3-Oxopimeloyl-CoA. 3-Hydroxypimeloyl-CoA + NAD+ <=> 3-Oxopimeloyl-CoA + NADH + H+ (R05305, EC 1.1.1.35). Catalysed by 3-hydroxyacyl-CoA dehydrogenase / enoyl-CoA hydratase / 3-hydroxybutyryl-CoA epimerase / enoyl-CoA isomerase: fadB (CFBP1590__3394).
- 3-Oxopimeloyl-CoA => Glutaryl-CoA. 3-Oxopimeloyl-CoA + CoA <=> Glutaryl-CoA + Acetyl-CoA (R05586, EC 2.3.1.16). Catalysed by acetyl-CoA acyltransferase: fadA.
- Glutaryl-CoA => Crotonoyl-CoA. Glutaryl-CoA + Electron-transferring flavoprotein <=> Crotonoyl-CoA + Reduced electron-transferring flavoprotein + CO2 (R02488, EC 1.3.8.6). Catalysed by glutaryl-CoA dehydrogenase: gcdh (CFBP1590__5326).
- Crotonoyl-CoA => (S)-3-Hydroxybutanoyl-CoA. (S)-3-Hydroxybutanoyl-CoA <=> Crotonoyl-CoA + H2O (R03026, EC 4.2.1.17). Catalysed by enoyl-CoA hydratase: fadB1 (CFBP1590__2441); 3-hydroxyacyl-CoA dehydrogenase / enoyl-CoA hydratase / 3-hydroxybutyryl-CoA epimerase / enoyl-CoA isomerase: fadB.
- Acetoacetyl-CoA => Acetyl-CoA. 2 Acetyl-CoA <=> CoA + Acetoacetyl-CoA (R00238, EC 2.3.1.16, 2.3.1.9). Catalysed by acetyl-CoA C-acetyltransferase: fadI (CFBP1590_0905), CFBP1590__2439, CFBP1590__2833, atoB (CFBP1590__4487); acetyl-CoA acyltransferase: fadA.

Compounds on the reference map, across all species:
Pyruvate; Acetyl-CoA; Oxaloacetate; Acetaldehyde; Catechol; Succinyl-CoA; Phenol; 4-Hydroxybenzoate; Benzoate; 2,3-Dihydroxybenzoate; 3,4-Dihydroxybenzoate; Acetoacetyl-CoA; Benzoyl-CoA; Glutaryl-CoA; Hydroquinone; 3-Hydroxybenzoate; 2-Hydroxy-2,4-pentadienoate; 2,5-Dihydroxybenzoate; 2-Hydroxymuconate semialdehyde; 3-Oxoadipate; Crotonoyl-CoA; Pimeloyl-CoA; (S)-3-Hydroxybutanoyl-CoA; 3-Carboxy-cis,cis-muconate; 2-Carboxy-2,5-dihydro-5-oxofuran-2-acetate; Benzene; Resorcinol; 2-Maleylacetate; 3-Oxoadipyl-CoA; Glutaconyl-1-CoA; cis,cis-Muconate; 2-Hydroxymuconate; 4-Methoxybenzoate; Benzene-1,2,4-triol; 4-Hydroxybenzoyl-CoA; gamma-Oxalocrotonate; 2-Oxo-2,3-dihydrofuran-5-acetate; 4-Hydroxy-2-oxopentanoate; 2-Pyrone-4,6-dicarboxylate; 3-Hydroxy-cis,cis-muconate; 4-Oxocyclohexanecarboxylate; cis-1,2-Dihydrobenzene-1,2-diol; 4-Carboxy-4-hydroxy-2-oxoadipate; (1E,3E)-4-Hydroxybuta-1,3-diene-1,2,4-tricarboxylate; trans-4-Hydroxycyclohexanecarboxylate; (1E)-4-Oxobut-1-ene-1,2,4-tricarboxylate; 3-Carboxy-2-hydroxymuconate semialdehyde; 4-Carboxy-2-hydroxymuconate semialdehyde; 3-Carboxy-2,5-dihydro-5-oxofuran-2-acetate; 2-Hydroxy-2-hydropyrone-4,6-dicarboxylate; Parapyruvate; 4-Methylene-2-oxoglutarate; (1R,6S)-1,6-Dihydroxycyclohexa-2,4-diene-1-carboxylate; Cyclohexa-1,5-diene-1-carbonyl-CoA; 2-Aminobenzenesulfonate; 3-Sulfocatechol; 3-Hydroxypimeloyl-CoA; 3-Oxopimeloyl-CoA; 6-Carboxyhex-2-enoyl-CoA; 6-Hydroxycyclohex-1-ene-1-carbonyl-CoA; Cyclohexa-2,5-diene-1-carbonyl-CoA; Cyclohexa-1,4-diene-1-carbonyl-CoA; Cyclohex-1-ene-1-carbonyl-CoA; 2-Hydroxycyclohexane-1-carbonyl-CoA; 2-Oxocyclohexane-1-carbonyl-CoA; 6-Oxocyclohex-1-ene-1-carbonyl-CoA; Cyclohexane-1-carboxylate; Cyclohexane-1-carbonyl-CoA; 5-Carboxy-2-pentenoyl-CoA; (S)-5-Oxo-2,5-dihydrofuran-2-acetate; 3,4-Didehydroadipyl-CoA; 3,4-Didehydroadipyl-CoA semialdehyde; 2,3-Epoxy-2,3-dihydrobenzoyl-CoA; 2,6-Dihydroxybenzoate; cis-4-Hydroxycyclohexane-1-carboxylate; 4-Oxocyclohex-2-ene-1-carboxylate; 4-Oxocyclohex-2,5-dienecarboxylate

Related pathways:
- Glycolysis / Gluconeogenesis; Citrate cycle (TCA cycle); Tyrosine metabolism; Phenylalanine metabolism; Chlorocyclohexane and chlorobenzene degradation; Aminobenzoate degradation; Folate biosynthesis
